D-ribose degradation in Aliirhizobium cellulosilyticum

Class: Carbohydrate metabolism. Proteins placed by automatic annotation (unreviewed entries).

Sub-pathway: D-ribose 5-phosphate from beta-D-ribopyranose
Step 2 of 2: ribokinase (EC 2.7.1.15). Genes: rbsK (GGE31_002685, A0A7W6TET8), rbsK (GGE31_003449, A0A7W6V086)
  D-ribose + ATP = D-ribose 5-phosphate + ADP + H(+) [RHEA:13697]
